Nitrogen metabolism - Oryza sativa japonica (Japanese rice)
KEGG pathway osa00910
Organism: Oryza sativa japonica (Japanese rice) (Eukaryotes > Plants > Monocots > Grass family)
Derived from the reference map by orthology, which does not show that the pathway is active here.
Class: Metabolism > Energy metabolism

The biological process of the nitrogen cycle is a complex interplay among different microorganisms catalyzing different reactions, where nitrogen is found in various oxidation states ranging from +5 in nitrate to -3 in ammonia. The core nitrogen cycle involves four reduction pathways and two oxidation pathways. Nitrogen fixation is the process of reducing atmospheric molecular nitrogen to ammonia, a biologically useful reduced form incorporated into amino acids and other vital compounds. The ability of fixing atmospheric nitrogen by the nitrogenase enzyme complex is present in restricted prokaryotes (diazotrophs). The other reduction pathways are assimilatory nitrate reduction and dissimilatory nitrate reduction both for conversion to ammonia, and denitrification. Denitrification is a respiration in which nitrate or nitrite is reduced as a terminal electron acceptor under low oxygen or anoxic conditions, producing gaseous nitrogen compounds (N2, NO and N2O) to the atmosphere. The two oxidation pathways are nitrification and anaerobic ammonium oxidation (anammox). Nitrification is the oxidation of ammonia (NH3) with oxygen into nitrite followed by the oxidation of nitrite into nitrate. The first step is performed by ammonia-oxidizing microorganisms (e.g., Nitrosomonas and Nitrosococcus) and the second step by nitrite-oxidizing microorganisms (e.g., Nitrobacter). Anammox is a biochemical process of oxidizing ammonium (NH4+) into dinitrogen gas (N2) using nitrite as an electron acceptor. It occurs in the anammoxosome, a membrane bound compartment inside the cytoplasm, of anammox bacteria (e.g., Planctomycetes).

Assimilatory nitrate reduction, nitrate => ammonia (module M00531, complete in this genome)
Step 1: Nitrate => Nitrite. Nitrite + NAD+ + H2O <=> Nitrate + NADH + H+ (R00794, EC 1.7.1.1, 1.7.1.2). Catalysed by nitrate reductase (NAD(P)H): 4330867, NIA1 (4345795), 4345798. Alternatively: Nitrite + NADP+ + H2O <=> Nitrate + NADPH + H+ (R00796, EC 1.7.1.2, 1.7.1.3). Catalysed by nitrate reductase (NAD(P)H): 4330867, NIA1, 4345798.
Step 2: Nitrite => Ammonia. Ammonia + 2 H2O + 6 Oxidized ferredoxin <=> Nitrite + 6 Reduced ferredoxin + 6 H+ (R00790, EC 1.7.7.1). Catalysed by ferredoxin-nitrite reductase: 4326014, 4330835.

Further reactions
- Ammonia => L-Glutamine. ATP + L-Glutamate + Ammonia <=> ADP + Orthophosphate + L-Glutamine (R00253, EC 6.3.1.2). Catalysed by glutamine synthetase: GLN1-1 (4330649), GLN1-2 (4332108), GLN1-3 (4333896), 24K23.12 (4337272).
- L-Glutamine => L-Glutamate. 2 L-Glutamate + 2 Oxidized ferredoxin <=> L-Glutamine + 2-Oxoglutarate + 2 Reduced ferredoxin + 2 H+ (R00021, EC 1.4.7.1). Catalysed by glutamate synthase (ferredoxin): Fd-GOGAT (4344164).
- L-Glutamate <=> Ammonia. L-Glutamate + NAD+ + H2O <=> 2-Oxoglutarate + Ammonia + NADH + H+ (R00243, EC 1.4.1.3). Catalysed by glutamate dehydrogenase (NAD(P)+): GDH3 (4330164), GDH (4334405), GDH2 (4336554).
- L-Glutamate <=> Ammonia. L-Glutamate + NADP+ + H2O <=> 2-Oxoglutarate + Ammonia + NADPH + H+ (R00248, EC 1.4.1.3, 1.4.1.4). Catalysed by glutamate dehydrogenase (NAD(P)+): GDH3, GDH, GDH2; glutamate dehydrogenase (NADP+): 4324672.
- L-Glutamine => L-Glutamate. 2 L-Glutamate + NAD+ <=> L-Glutamine + 2-Oxoglutarate + NADH + H+ (R00093, EC 1.4.1.14). Catalysed by glutamate synthase (NADH): 4324398, GLT2 (4339561).
- CO2 => HCO3-. HCO3- + H+ <=> CO2 + H2O (R10092, EC 4.2.1.1). Catalysed by carbonic anhydrase: 4326583, 4347305, 9266472; carbonic anhydrase: 107276201, 4329556, 4335782, 4345604, 4347247, 4349804, 4351529, 9267362, 9268297, 9270004.
- HCO3- + Cyanate => Carbamate. Cyanate + H+ + HCO3- <=> CO2 + Carbamate (R03546, EC 4.2.1.104). Catalysed by cyanate lyase: Cyanase (4348870).
- Formamide => Ammonia + Formate. Formamide + H2O <=> Formate + Ammonia (R00524, EC 3.5.1.49). Catalysed by formamidase: 4326894.

Other genes on the map
- 107277478: probable high-affinity nitrate transporter 2.4 [K02575]
- NRT2.3 (4324249): high-affinity nitrate transporter 2.3 [K02575]
- NRT2.1 (4328051): high-affinity nitrate transporter 2.1 [K02575]
- NRT2.2 (4328052): high-affinity nitrate transporter 2.2 [K02575]

Compounds on the reference map, across all species
Oxygen; CO2; Ammonia; L-Glutamate; Formate; L-Glutamine; Nitrite; Carbamoyl phosphate; Hydroxylamine; Nitrate; HCO3-; Formamide; Nitric oxide; Nitrogen; Nitrile; Nitrous oxide; Cyanate; Carbamate; Hydrazine; Nitroalkane

Modules complete in this genome
- Assimilatory nitrate reduction, nitrate => ammonia (M00531)

Related pathways
- Arginine biosynthesis; Alanine, aspartate and glutamate metabolism; Cyanoamino acid metabolism; Glyoxylate and dicarboxylate metabolism

References
- Scott JD and Ludwig RA. Azorhizobium caulinodans electron-transferring flavoprotein N electrochemically couples pyruvate dehydrogenase complex activity to N2 fixation. Microbiology 150:117-26 (2004) doi:10.1099/mic.0.26603-0
- Kneip C et al. Nitrogen fixation in eukaryotes--new models for symbiosis. BMC Evol Biol 7:55 (2007) doi:10.1186/1471-2148-7-55
- Whittaker M et al. Electron transfer during the oxidation of ammonia by the chemolithotrophic bacterium Nitrosomonas europaea. Biochim Biophys Acta 1459:346-55 (2000) doi:10.1016/S0005-2728(00)00171-7
- Cabello P et al. Nitrate reduction and the nitrogen cycle in archaea. Microbiology 150:3527-46 (2004) doi:10.1099/mic.0.27303-0
- Stolz JF and Basu P. Evolution of nitrate reductase: molecular and structural variations on a common function.
- Morozkina EV and Zvyagilskaya RA. Nitrate reductases: structure, functions, and effect of stress factors. Biochemistry (Mosc) 72:1151-60 (2007) doi:10.1134/S0006297907100124
- Jetten MS et al. Biochemistry and molecular biology of anammox bacteria. Crit Rev Biochem Mol Biol 44:65-84 (2009) doi:10.1080/10409230902722783
- Luesken FA et al. Effect of oxygen on the anaerobic methanotroph 'Candidatus Methylomirabilis oxyfera': kinetic and transcriptional analysis. Environ Microbiol 14:1024-34 (2012) doi:10.1111/j.1462-2920.2011.02682.x
- Daims H et al. Complete nitrification by Nitrospira bacteria. Nature 528:504-9 (2015) doi:10.1038/nature16461
- van Kessel MA et al. Complete nitrification by a single microorganism. Nature 528:555-9 (2015) doi:10.1038/nature16459
